Pathway: Phenylalanine, tyrosine and tryptophan biosynthesis - Gloeomargarita lithophora
KEGG pathway glt00400
Organism: Gloeomargarita lithophora (Prokaryotes > Bacteria > Cyanobacteriota > Gloeomargarita)
Derived from the reference map by orthology, which does not show that the pathway is active here.
Class: Metabolism > Amino acid metabolism

## Tryptophan biosynthesis, chorismate => tryptophan (module M00023, complete in this genome)
Step 1: Chorismate => Anthranilate. Chorismate + Ammonia <=> Anthranilate + Pyruvate + H2O (R00985, EC 4.1.3.27). Catalysed by anthranilate synthase component I: trpE (GlitD10_0925); anthranilate synthase component II: trpG (GlitD10_2824). Alternatively: Chorismate + L-Glutamine <=> Anthranilate + Pyruvate + L-Glutamate (R00986, EC 4.1.3.27). Catalysed by anthranilate synthase component I: trpE; anthranilate synthase component II: trpG.
Step 2: Anthranilate <=> N-(5-Phospho-D-ribosyl)anthranilate. N-(5-Phospho-D-ribosyl)anthranilate + Diphosphate <=> Anthranilate + 5-Phospho-alpha-D-ribose 1-diphosphate (R01073, EC 2.4.2.18). Catalysed by anthranilate phosphoribosyltransferase: trpD (GlitD10_1243).
Step 3: N-(5-Phospho-D-ribosyl)anthranilate <=> 1-(2-Carboxyphenylamino)-1-deoxy-D-ribulose 5-phosphate (R03509, EC 5.3.1.24). Catalysed by phosphoribosylanthranilate isomerase: trpF (GlitD10_0878).
Step 4: 1-(2-Carboxyphenylamino)-1-deoxy-D-ribulose 5-phosphate <=> Indoleglycerol phosphate. 1-(2-Carboxyphenylamino)-1-deoxy-D-ribulose 5-phosphate <=> Indoleglycerol phosphate + CO2 + H2O (R03508, EC 4.1.1.48). Catalysed by indole-3-glycerol phosphate synthase: trpC (GlitD10_2230).
Step 5: Indoleglycerol phosphate <=> L-Tryptophan. L-Serine + Indoleglycerol phosphate <=> L-Tryptophan + D-Glyceraldehyde 3-phosphate + H2O (R02722, EC 4.2.1.20). Catalysed by tryptophan synthase alpha chain: trpA (GlitD10_1652); tryptophan synthase beta chain: trpB (GlitD10_2965).

## Shikimate pathway, phosphoenolpyruvate + erythrose-4P => chorismate (module M00022, partly present)
Step 1: Phosphoenolpyruvate + D-Erythrose 4-phosphate => 2-Dehydro-3-deoxy-D-arabino-heptonate 7-phosphate. Phosphoenolpyruvate + D-Erythrose 4-phosphate + H2O <=> 2-Dehydro-3-deoxy-D-arabino-heptonate 7-phosphate + Orthophosphate (R01826, EC 2.5.1.54). Catalysed by 3-deoxy-7-phosphoheptulonate synthase: aroA-1 (GlitD10_0192).
Step 2: 2-Dehydro-3-deoxy-D-arabino-heptonate 7-phosphate => 3-Dehydroquinate. 2-Dehydro-3-deoxy-D-arabino-heptonate 7-phosphate <=> 3-Dehydroquinate + Orthophosphate (R03083, EC 4.2.3.4). Catalysed by 3-dehydroquinate synthase: aroB (GlitD10_2616).
Step 3: 3-Dehydroquinate <=> 3-Dehydroshikimate. 3-Dehydroquinate <=> 3-Dehydroshikimate + H2O (R03084, EC 4.2.1.10). Catalysed by 3-dehydroquinate dehydratase II: qutE (GlitD10_2640).
Step 4: 3-Dehydroshikimate <=> Shikimate. Reaction R02413. No gene is listed for this step.
Step 5: Shikimate => Shikimate 3-phosphate. ATP + Shikimate <=> ADP + Shikimate 3-phosphate (R02412, EC 2.7.1.71). Catalysed by shikimate kinase: aroL (GlitD10_2861).
Step 6: Shikimate 3-phosphate <=> 5-O-(1-Carboxyvinyl)-3-phosphoshikimate. Phosphoenolpyruvate + Shikimate 3-phosphate <=> Orthophosphate + 5-O-(1-Carboxyvinyl)-3-phosphoshikimate (R03460, EC 2.5.1.19). Catalysed by 3-phosphoshikimate 1-carboxyvinyltransferase: aroA-2 (GlitD10_1503).
Step 7: 5-O-(1-Carboxyvinyl)-3-phosphoshikimate => Chorismate. 5-O-(1-Carboxyvinyl)-3-phosphoshikimate <=> Chorismate + Orthophosphate (R01714, EC 4.2.3.5). Catalysed by chorismate synthase: aroC (GlitD10_2274).

## Phenylalanine biosynthesis, chorismate => phenylpyruvate => phenylalanine (module M00024, partly present)
Step 1: Chorismate <=> Prephenate (R01715, EC 5.4.99.5). Catalysed by chorismate mutase: aroH (GlitD10_0270).
Step 2: Prephenate => Phenylpyruvate. Prephenate <=> Phenylpyruvate + H2O + CO2 (R01373, EC 4.2.1.51). Catalysed by prephenate dehydratase: pheA2 (GlitD10_0510).
Step 3: Phenylpyruvate <=> L-Phenylalanine. L-Phenylalanine + 2-Oxoglutarate <=> Phenylpyruvate + L-Glutamate (R00694, EC 2.6.1.1, 2.6.1.9). Catalysed by aspartate aminotransferase: aspB (GlitD10_1393); histidinol-phosphate aminotransferase: hisC (GlitD10_0034).

## Further reactions
- 3-(4-Hydroxyphenyl)pyruvate <=> L-Tyrosine. L-Tyrosine + 2-Oxoglutarate <=> 3-(4-Hydroxyphenyl)pyruvate + L-Glutamate (R00734, EC 2.6.1.1, 2.6.1.9). Catalysed by aspartate aminotransferase: aspB; histidinol-phosphate aminotransferase: hisC.
- L-Arogenate => L-Tyrosine. L-Arogenate + NADP+ <=> L-Tyrosine + CO2 + NADPH + H+ (R00733, EC 1.3.1.78). Catalysed by arogenate dehydrogenase (NADP+): tyrAa (GlitD10_1195).
- L-Arogenate => L-Phenylalanine. L-Arogenate <=> L-Phenylalanine + H2O + CO2 (R00691, EC 4.2.1.51). Catalysed by prephenate dehydratase: pheA2.
- Indoleglycerol phosphate <=> Indole. Indoleglycerol phosphate <=> Indole + D-Glyceraldehyde 3-phosphate (R02340, EC 4.2.1.20). Catalysed by tryptophan synthase alpha chain: trpA; tryptophan synthase beta chain: trpB.
- Indole => L-Tryptophan. L-Serine + Indole <=> L-Tryptophan + H2O (R00674, EC 4.2.1.20). Catalysed by tryptophan synthase alpha chain: trpA; tryptophan synthase beta chain: trpB.

## Modules complete in this genome
- Tryptophan biosynthesis, chorismate => tryptophan (M00023)
